Pathway: Pyruvate metabolism - Eucyclogobius newberryi (tidewater goby)
KEGG pathway eny00620
Organism: Eucyclogobius newberryi (tidewater goby) (Eukaryotes > Animals > Fishes > other Teleostei)
Projected from a reference pathway through KEGG orthologs, so not all of it need apply to this organism.
Class: Metabolism > Carbohydrate metabolism

Pyruvate oxidation, pyruvate => acetyl-CoA (module M00307, complete in this genome):
1) Pyruvate + Thiamin diphosphate => 2-(alpha-Hydroxyethyl)thiamine diphosphate. Pyruvate + Thiamin diphosphate <=> 2-(alpha-Hydroxyethyl)thiamine diphosphate + CO2 (R00014, EC 1.2.4.1). Catalysed by pyruvate dehydrogenase E1 component subunit alpha: pdha1a (140360817), 140364371; pyruvate dehydrogenase E1 component subunit beta: pdhb (140354754).
2) 2-(alpha-Hydroxyethyl)thiamine diphosphate + Enzyme N6-(lipoyl)lysine <=> [Dihydrolipoyllysine-residue acetyltransferase] S-acetyldihydrolipoyllysine + Thiamin diphosphate (R03270, EC 1.2.4.1). Catalysed by pyruvate dehydrogenase E1 component subunit alpha: pdha1a, 140364371; pyruvate dehydrogenase E1 component subunit beta: pdhb.
3) [Dihydrolipoyllysine-residue acetyltransferase] S-acetyldihydrolipoyllysine <=> Acetyl-CoA + Enzyme N6-(dihydrolipoyl)lysine. Acetyl-CoA + Enzyme N6-(dihydrolipoyl)lysine <=> CoA + [Dihydrolipoyllysine-residue acetyltransferase] S-acetyldihydrolipoyllysine (R02569, EC 2.3.1.12). Catalysed by pyruvate dehydrogenase E2 component (dihydrolipoyllysine-residue acetyltransferase): dlat (140360788).
- Alternative to steps 1-3: Pyruvate => Acetyl-CoA. Pyruvate + CoA + NAD+ <=> Acetyl-CoA + CO2 + NADH + H+ (R00209, EC 1.2.1.104). Catalysed by pyruvate dehydrogenase E1 component subunit alpha: pdha1a, 140364371; pyruvate dehydrogenase E1 component subunit beta: pdhb; dihydrolipoyl dehydrogenase: dld (140348687); pyruvate dehydrogenase E2 component (dihydrolipoyllysine-residue acetyltransferase): dlat.
4) Enzyme N6-(dihydrolipoyl)lysine <=> Enzyme N6-(lipoyl)lysine. Enzyme N6-(dihydrolipoyl)lysine + NAD+ <=> Enzyme N6-(lipoyl)lysine + NADH + H+ (R07618, EC 1.8.1.4). Catalysed by dihydrolipoyl dehydrogenase: dld.

Further reactions:
- (S)-Malate <=> Pyruvate + CO2. (S)-Malate + NADP+ <=> Pyruvate + CO2 + NADPH + H+ (R00216, EC 1.1.1.40). Catalysed by malate dehydrogenase (oxaloacetate-decarboxylating)(NADP+): me3 (140359641), me1 (140373935).
- Oxaloacetate <=> (S)-Malate. (S)-Malate + NAD+ <=> Oxaloacetate + NADH + H+ (R00342, EC 1.1.1.37). Catalysed by malate dehydrogenase: mdh1ab (140351186), 140377313; malate dehydrogenase: 140374097.
- Phosphoenolpyruvate => Pyruvate. ATP + Pyruvate <=> ADP + Phosphoenolpyruvate (R00200, EC 2.7.1.40). Catalysed by pyruvate kinase: pkmb (140349594), pklr (140373951), pkma (140381345).
- Acetyl phosphate => Acetate. Acetyl phosphate + H2O <=> Acetate + Orthophosphate (R00317, EC 3.6.1.7). Catalysed by acylphosphatase: 140351608, acyp1 (140370606).
- Acetate <=> Acetyl adenylate. ATP + Acetate <=> Diphosphate + Acetyl adenylate (R00316, EC 6.2.1.1). Catalysed by acetyl-CoA synthetase: acss2l (140356010), acss1 (140357850), 140362614.
- Acetyl adenylate <=> Acetyl-CoA. Acetyl adenylate + CoA <=> AMP + Acetyl-CoA (R00236, EC 6.2.1.1). Catalysed by acetyl-CoA synthetase: acss2l, acss1, 140362614.
- Acetyl-CoA => Acetoacetyl-CoA. 2 Acetyl-CoA <=> CoA + Acetoacetyl-CoA (R00238, EC 2.3.1.9). Catalysed by acetyl-CoA C-acetyltransferase: 140361010.
- (S)-Malate <=> Pyruvate. (S)-Malate + NAD+ <=> Pyruvate + CO2 + NADH + H+ (R00214, EC 1.1.1.38). Catalysed by malate dehydrogenase (oxaloacetate-decarboxylating): me2 (140346914).
- Pyruvate => Oxaloacetate. ATP + Pyruvate + HCO3- <=> ADP + Orthophosphate + Oxaloacetate (R00344, EC 6.4.1.1). Catalysed by pyruvate carboxylase: 140372094.
- Acetyl-CoA => Malonyl-CoA. ATP + Acetyl-CoA + HCO3- <=> ADP + Orthophosphate + Malonyl-CoA (R00742, EC 6.4.1.2). Catalysed by acetyl-CoA carboxylase / biotin carboxylase 2: acacb (140347212); acetyl-CoA carboxylase / biotin carboxylase 1: acaca (140360971).
- (R)-Lactate => Pyruvate. (R)-Lactate + 2 Ferricytochrome c <=> Pyruvate + 2 Ferrocytochrome c + 2 H+ (R00197, EC 1.1.2.4). Catalysed by D-lactate dehydrogenase (cytochrome): ldhd (140349114).
- Phosphoenolpyruvate => Pyruvate. Nucleoside triphosphate + Pyruvate <=> NDP + Phosphoenolpyruvate (R02320, EC 2.7.1.40). Catalysed by pyruvate kinase: pkmb, pklr, pkma.
- Oxaloacetate <=> Phosphoenolpyruvate. GTP + Oxaloacetate <=> GDP + Phosphoenolpyruvate + CO2 (R00431, EC 4.1.1.32). Catalysed by phosphoenolpyruvate carboxykinase (GTP): pck1 (140345113), 140364392.
- Oxaloacetate <=> Phosphoenolpyruvate. ITP + Oxaloacetate <=> IDP + Phosphoenolpyruvate + CO2 (R00726, EC 4.1.1.32). Catalysed by phosphoenolpyruvate carboxykinase (GTP): pck1, 140364392.
- (S)-Malate <=> Fumarate. (S)-Malate <=> Fumarate + H2O (R01082, EC 4.2.1.2). Catalysed by fumarate hydratase, class II: fh (140353439).
- (S)-Lactate <=> Pyruvate. (S)-Lactate + NAD+ <=> Pyruvate + NADH + H+ (R00703, EC 1.1.1.27). Catalysed by L-lactate dehydrogenase: ldhbb (140349143), ldha (140349216), 140367098.
- Ethanol <=> Acetaldehyde. Ethanol + NADP+ <=> Acetaldehyde + NADPH + H+ (R00746, EC 1.1.1.2). Catalysed by alcohol dehydrogenase (NADP+): akr1a1a (140346416), akr1a1b (140354164).
- Acetaldehyde <=> Acetate. Acetaldehyde + NAD+ + H2O <=> Acetate + NADH + H+ (R00710, EC 1.2.1.3). Catalysed by aldehyde dehydrogenase (NAD+): aldh16a1 (140358615), aldh3a2b (140360545), 140368915, 140368925, 140373663; aldehyde dehydrogenase family 9 member A1: aldh9a1a.1 (140353684), aldh9a1b (140356304), 140372678; aldehyde dehydrogenase family 7 member A1: aldh7a1 (140353372).
- Ethanol <=> Acetaldehyde. Ethanol + NAD+ <=> Acetaldehyde + NADH + H+ (R00754, EC 1.1.1.1). Catalysed by S-(hydroxymethyl)glutathione dehydrogenase / alcohol dehydrogenase: adh5 (140349088), 140370419, 140370420, 140370421.
- (R)-S-Lactoylglutathione => (R)-Lactate. (R)-S-Lactoylglutathione + H2O <=> Glutathione + (R)-Lactate (R01736, EC 3.1.2.6). Catalysed by hydroxyacylglutathione hydrolase: 140358501.
- (R)-Lactaldehyde <=> Methylglyoxal. (R)-Lactaldehyde + NAD+ <=> Methylglyoxal + NADH + H+ (R02527, EC 1.1.1.79). Catalysed by glyoxylate/hydroxypyruvate reductase: 140354570, grhprb (140377827).
- (R)-S-Lactoylglutathione <=> Methylglyoxal. (R)-S-Lactoylglutathione <=> Glutathione + Methylglyoxal (R02530, EC 4.4.1.5). Catalysed by lactoylglutathione lyase: 140365366, glo1 (140380959).

Modules complete in this genome:
- Pyruvate oxidation, pyruvate => acetyl-CoA (M00307)
